A KEGG organism pathway
Organism: Corynebacterium atypicum (Prokaryotes > Bacteria > Actinomycetota > Corynebacterium)
The steps and any description are KEGG's general ones. This genome's genes are matched to them by orthology.

Genes:
  CATYP_02165: preprotein translocase subunit SecY [K03076]
  CATYP_01835: preprotein translocase subunit SecE [K03073]
  CATYP_04985: preprotein translocase subunit SecG [K03075]
  CATYP_04680: preprotein translocase subunit SecF [K03074]
  CATYP_02785: preprotein translocase subunit SecA [K03070; EC 7.4.2.8]
  secA (CATYP_05550): preprotein translocase subunit SecA [K03070; EC 7.4.2.8]
  CATYP_03920: signal recognition particle [K03106; EC 3.6.5.4]
  CATYP_03905: cell division protein FtsY [K03110]
  CATYP_05295: hypothetical protein [K03116]
  CATYP_04025: signal peptidase [K03100; EC 3.4.21.89]

This pathway is Protein export - Corynebacterium atypicum.
KEGG pathway cax03060
Class: Genetic Information Processing > Folding, sorting and degradation

The protein export is the active transport of proteins from the cytoplasm to the exterior of the cell, or to the periplasmic compartment in Gram-negative bacteria. The sec dependent pathway is the general protein export system that transports newly synthesized proteins into or across the cell membrane. The translocation channel is formed from a conserved trimeric membrane protein complex, called the Sec61/SecY complex. The twin-arginine translocation (Tat) pathway is another protein transport system that transports folded proteins in bacteria, archaea, and chloroplasts. Many Tat systems comprise three functionally different membrane proteins, TatA, TatB, and TatC, but TatA and TatE seem to have overlapping functions, with TatA having by far the more important role.
